# Peroxisome - Clostridium septicum
KEGG pathway csep04146
Organism: Clostridium septicum (Prokaryotes > Bacteria > Clostridia > Clostridium)
Derived from the reference map by orthology, which does not show that the pathway is active here.
Class: Cellular Processes > Transport and catabolism

Genes
  CP523_06105: NUDIX domain-containing protein [K03426; EC 3.6.1.22]
  CP523_12285: NAD(+) diphosphatase [K03426; EC 3.6.1.22]
  CP523_13680: isocitrate dehydrogenase [K00031; EC 1.1.1.42]
  CP523_14300: catalase [K03781; EC 1.11.1.6]
  CP523_00495: superoxide dismutase [K04564; EC 1.15.1.1]
